# Vesicle trafficking > ER export trafficking > vesicle tethering > TRAPP-I tethering complex

Organism: Cardamine hirsuta
Source: MapMan bin assignment (PLAZA 5.0)

Vesicle trafficking > ER export trafficking > vesicle tethering > TRAPP-I tethering complex > component TRAPPC1/BET5 (1):
CARHR041190

Vesicle trafficking > ER export trafficking > vesicle tethering > TRAPP-I tethering complex > component TRAPPC2/TRS20 (1):
CARHR074020

Vesicle trafficking > ER export trafficking > vesicle tethering > TRAPP-I tethering complex > component TRAPPC3/BET3 (1):
- CARHR268090

Vesicle trafficking > ER export trafficking > vesicle tethering > TRAPP-I tethering complex > component TRAPPC4/TRS23 (1):
CARHR211090

Vesicle trafficking > ER export trafficking > vesicle tethering > TRAPP-I tethering complex > component TRAPPC5/TRS31 (1):
CARHR271840

Vesicle trafficking > ER export trafficking > vesicle tethering > TRAPP-I tethering complex > component TRAPPC6/TRS33 (1):
- CARHR079310

Identifier: 22.1.3.1
Parent bin: Vesicle trafficking > ER export trafficking > vesicle tethering
Child terms with annotated genes: Vesicle trafficking > ER export trafficking > vesicle tethering > TRAPP-I tethering complex > component TRAPPC1/BET5 (1); Vesicle trafficking > ER export trafficking > vesicle tethering > TRAPP-I tethering complex > component TRAPPC2/TRS20 (1); Vesicle trafficking > ER export trafficking > vesicle tethering > TRAPP-I tethering complex > component TRAPPC3/BET3 (1); Vesicle trafficking > ER export trafficking > vesicle tethering > TRAPP-I tethering complex > component TRAPPC4/TRS23 (1); Vesicle trafficking > ER export trafficking > vesicle tethering > TRAPP-I tethering complex > component TRAPPC5/TRS31 (1); Vesicle trafficking > ER export trafficking > vesicle tethering > TRAPP-I tethering complex > component TRAPPC6/TRS33 (1)
